Pathway: Sulfur metabolism - Durio zibethinus (durian)
KEGG pathway dzi00920
Organism: Durio zibethinus (durian) (Eukaryotes > Plants > Eudicots > Mallow family)
Genes are placed on KEGG's reference pathway by orthology. The organism may not use every step.
Class: Metabolism > Energy metabolism

## Assimilatory sulfate reduction, plants, sulfate => H2S (module M00987, complete in this genome)
Step 1: Sulfate <=> Adenylyl sulfate. ATP + Sulfate <=> Diphosphate + Adenylyl sulfate (R00529, EC 2.7.7.4). Catalysed by 3'-phosphoadenosine 5'-phosphosulfate synthase: 111279607, 111280068, 111291650, 111312800.
Step 2: Adenylyl sulfate => Sulfite. AMP + Sulfite + Glutathione disulfide <=> Adenylyl sulfate + 2 Glutathione (R05717, EC 1.8.4.9). Catalysed by adenylyl-sulfate reductase (glutathione): 111275205, 111278275.
Step 3: Sulfite <=> Hydrogen sulfide. Hydrogen sulfide + 6 Oxidized ferredoxin + 3 H2O <=> Sulfite + 6 Reduced ferredoxin + 6 H+ (R00859, EC 1.8.7.1). Catalysed by sulfite reductase (ferredoxin): 111284864, 111301154, 111302726.

## Cysteine biosynthesis, serine => cysteine (module M00021, complete in this genome)
Step 1: L-Serine => O-Acetyl-L-serine. L-Serine + Acetyl-CoA <=> O-Acetyl-L-serine + CoA (R00586, EC 2.3.1.30). Catalysed by serine O-acetyltransferase: SERAT2;1 (111275602), SERAT1;1 (111286201), SERAT3;2 (111293077).
Step 2: O-Acetyl-L-serine + Hydrogen sulfide => L-Cysteine. O-Acetyl-L-serine + Hydrogen sulfide <=> L-Cysteine + Acetate (R00897, EC 2.5.1.47). Catalysed by cysteine synthase: 111275591, 111277215, 111279271, 111287519, 111295316, 111295318, 111307678; L-3-cyanoalanine synthase/ cysteine synthase: CYSC1 (111304748).

## Further reactions
  Adenylyl sulfate => 3'-Phosphoadenylyl sulfate. ATP + Adenylyl sulfate <=> ADP + 3'-Phosphoadenylyl sulfate (R00509, EC 2.7.1.25). Catalysed by adenylylsulfate kinase: 111277904, 111277909, 111292062, 111294109, 111296333, 111299934; 3'-phosphoadenosine 5'-phosphosulfate synthase: 111279607, 111280068, 111291650, 111312800.
  Sulfate <=> Adenylyl sulfate. ADP + Sulfate <=> Orthophosphate + Adenylyl sulfate (R00530, EC 2.7.7.5). Catalysed by sulfate adenylyltransferase (ADP) / adenylylsulfatase: HINT4 (111289898).
  Adenylyl sulfate => Sulfate. Adenylyl sulfate + H2O <=> AMP + Sulfate (R00531, EC 3.6.2.1). Catalysed by sulfate adenylyltransferase (ADP) / adenylylsulfatase: HINT4.
  3'-Phosphoadenylyl sulfate => Adenylyl sulfate. 3'-Phosphoadenylyl sulfate + H2O <=> Adenylyl sulfate + Orthophosphate (R00508, EC 3.1.3.7). Catalysed by 3'(2'), 5'-bisphosphate nucleotidase: 111275088, 111275115, 111275796, 111280360; 3'(2'), 5'-bisphosphate nucleotidase / inositol polyphosphate 1-phosphatase: 111300625, 111316055.
  Sulfite => Sulfate. Sulfite + Oxygen + H2O <=> Sulfate + Hydrogen peroxide (R00533, EC 1.8.3.1). Catalysed by sulfite oxidase: 111292686, 111299521.
  O-Succinyl-L-homoserine + Hydrogen sulfide => Succinate + L-Homocysteine. O-Succinyl-L-homoserine + Hydrogen sulfide <=> L-Homocysteine + Succinate (R01288, EC 2.5.1.48). Catalysed by cystathionine gamma-synthase: 111292121, 111299630.
  S-Sulfanylglutathione => Sulfite. S-Sulfanylglutathione + Oxygen + H2O <=> Glutathione + Sulfite (R08678, EC 1.13.11.18). Catalysed by sulfur dioxygenase: 111276581, 111300216.
  Methanethiol => Hydrogen sulfide. Methanethiol + Oxygen + H2O <=> Hydrogen sulfide + Formaldehyde + Hydrogen peroxide (R01851, EC 1.8.3.4). Catalysed by methanethiol oxidase: 111279860, 111307827.
  Thiosulfate => Sulfite. Thiosulfate + Cyanide ion <=> Sulfite + Thiocyanate (R01931, EC 2.8.1.1). Catalysed by thiosulfate/3-mercaptopyruvate sulfurtransferase: 111276070, 111298928.

## Modules complete in this genome
  Cysteine biosynthesis, serine => cysteine (M00021)
  Assimilatory sulfate reduction, plants, sulfate => H2S (M00987)
